# Nucleotide metabolism > purines

Organism: Tarenaya hassleriana
Source: MapMan bin assignment (PLAZA 5.0)

Nucleotide metabolism > purines > ribonucleotide (RN) anabolism (16):
THA.LOC104798558 THA.LOC104799866 THA.LOC104802297 THA.LOC104804340 THA.LOC104806141 THA.LOC104807289 THA.LOC104807871 THA.LOC104808027 THA.LOC104812711 THA.LOC104814352 THA.LOC104816583 THA.LOC104816783 THA.LOC104816816 THA.LOC104816870 THA.LOC104817470 THA.LOC104818772

Nucleotide metabolism > purines > GMP biosynthesis (6):
- THA.LOC104812383
- THA.LOC104827048
- THA.LOC104812968
- THA.LOC104809396
- THA.LOC104817993
- THA.LOC104823377

Nucleotide metabolism > purines > salvage pathway (11):
- THA.LOC104799234
- THA.LOC104800095
- THA.LOC104800442
- THA.LOC104808414
- THA.LOC104809810
- THA.LOC104813702
- THA.LOC104815023
- THA.LOC104816341
- THA.LOC104818612
- THA.LOC104825773
- THA.LOC104826908

Nucleotide metabolism > purines > phosphotransfers (9):
THA.LOC104798951, THA.LOC104802208, THA.LOC104802376, THA.LOC104807203, THA.LOC104811598, THA.LOC104823444, THA.LOC104824241, THA.LOC104824454, THA.LOC104825011

Nucleotide metabolism > purines > catabolism (17):
THA.LOC104800932, THA.LOC104807929, THA.LOC104799599, THA.LOC104804947, THA.LOC104813834, THA.LOC104801094, THA.LOC104818647, THA.LOC104817905, THA.LOC104801755, THA.LOC104811816, THA.LOC104812854, THA.LOC104823771, THA.LOC104823105, THA.LOC104824965, THA.LOC104821689, THA.LOC104806286, THA.LOC104826179

Nucleotide metabolism > purines > extracellular ATP (9):
THA.LOC104811606, THA.LOC104805162, THA.LOC104818832, THA.LOC104824081, THA.LOC104816516, THA.LOC104804439, THA.LOC104827126, THA.LOC104809539, THA.LOC104812646

Identifier: 6.1
Parent bin: Nucleotide metabolism
Child terms with annotated genes: Nucleotide metabolism > purines > ribonucleotide (RN) anabolism (16); Nucleotide metabolism > purines > GMP biosynthesis (6); Nucleotide metabolism > purines > salvage pathway (11); Nucleotide metabolism > purines > phosphotransfers (9); Nucleotide metabolism > purines > catabolism (17); Nucleotide metabolism > purines > extracellular ATP (9)
